One subsystem of Gut microbiome atlas model msp_0267, a genome-scale metabolic model of unclassified Bacteroides (metagenomic species pangenome msp_0267): 21 reactions.
The model file names no subsystems; reactions are grouped by the subsystem or pathway that their identifiers have in BiGG, VMH, KEGG or MetaCyc, so a group may be only a fragment of its pathway.

1. Hexosaminidase, EC 3.2.1.52
   H2O + Chitobiose => 2 N-Acetyl-D-glucosamine  (cytosol)

2. N-Acyl-D-glucosamine 2-epimerase, EC 5.1.3.8
   N-Acetyl-D-glucosamine <=> N-Acetyl-D-mannosamine  (cytosol)

3. N-Acetylneuraminate pyruvate-lyase, EC 4.1.3.3
   Neu5Ac <=> Pyruvate + N-Acetyl-D-mannosamine  (cytosol)

4. CTP:N-acylneuraminate cytidylyltransferase, EC 2.7.7.43
   CTP + Neu5Ac => PPi + CMP-N-acetylneuraminate  (cytosol)

5. ATP:D-glucosamine phosphotransferase, EC 2.7.1.1, 2.7.1.8
   ATP + GLUM => ADP + D-Glucosamine phosphate  (cytosol)

6. D-Glucosamine-6-phosphate ketol-isomerase(deaminating), EC 3.5.99.6
   H2O + D-Glucosamine phosphate <=> NH3 + D-fructose-6-phosphate  (cytosol)

7. D-Glucosamine 1-phosphate 1,6-phosphomutase, EC 5.4.2.10, 5.4.2.2
   D-Glucosamine1-phosphate <=> D-Glucosamine phosphate  (cytosol)

8. CDPglucose 4,6-hydro-lyase, EC 4.2.1.45
   CDP-glucose => H2O + CDP-4-dehydro-6-deoxy-D-glucose  (cytosol)

9. CTP:N-acylneuraminate cytidylyltransferase, EC 2.7.7.43
   CTP + NeuNGc => PPi + CMP-NeuNGc  (cytosol)

10. Acetyl-CoA:D-glucosamine-1-phosphate N-acetyltransferase, EC 2.3.1.157, 2.3.1.4
   Acetyl-CoA + D-Glucosamine1-phosphate => CoA + H+ + N-Acetyl-D-glucosamine1-phosphate  (cytosol)

11. UTP:N-acetyl-alpha-D-glucosamine-1-phosphate uridylyltransferase, EC 2.7.7.23
   UTP + N-Acetyl-D-glucosamine1-phosphate <=> PPi + UDP-N-acetylglucosamine  (cytosol)

12. UDP-N-acetyl-D-glucosamine 2-epimerase, EC 5.1.3.14
   UDP-N-acetylglucosamine <=> UDP-N-acetyl-D-mannosamine  (cytosol)

13. rxn01953, EC 3.1.4.-, 5.1.3.14
   H2O + UDP-N-acetyl-D-mannosamine => UDP + N-Acetyl-D-mannosamine  (cytosol)

14. Phosphoenolpyruvate:UDP-N-acetyl-D-glucosamine, EC 2.5.1.7
   UDP-N-acetylglucosamine + Phosphoenolpyruvate <=> Phosphate + H+ + UDP-N-acetylglucosamine enolpyruvate  (cytosol)

15. UDP-N-acetylmuramate:NADP+ oxidoreductase, EC 1.1.1.158
   NADH + H+ + UDP-N-acetylglucosamine enolpyruvate => NAD + UDP-MurNAc  (cytosol)

16. UDP-N-acetylmuramate:NADP+ oxidoreductase, EC 1.1.1.158
   NADPH + H+ + UDP-N-acetylglucosamine enolpyruvate => NADP + UDP-MurNAc  (cytosol)

17. rxn04703, EC 1.1.1.-
   H2O + 2 NAD + UDP-N-acetyl-D-galactosamine => 2 NADH + 3 H+ + UDP-N-acetyl-D-galactosaminuronic acid  (cytosol)

18. rxn07476, EC 2.7.8.-
   Undecaprenylphosphate + UDP-L-Ara4FN <=> UDP + Undecaprenyl phosphate alpha-L-Ara4FN  (cytosol)

19. N-acetylmuramate 6-phosphate hydrolase, EC 4.2.1.126
   H2O + MurNAc 6-phosphate => D-Lactate + N-Acetyl-D-glucosamine 6-phosphate  (cytosol)

20. N-Acetyl-D-glucosamine-6-phosphate amidohydrolase, EC 3.5.1.25
   H2O + N-Acetyl-D-glucosamine 6-phosphate => Acetate + D-Glucosamine phosphate  (cytosol)

21. N-Acetyl-D-glucosamine 6-phosphate 2-epimerase, EC 5.1.3.9
   N-Acetyl-D-glucosamine 6-phosphate <=> N-Acetylmannosamine 6-phosphate  (cytosol)

Subsystem: Amino sugar and nucleotide sugar metabolism